A KEGG organism pathway
Organism: Mycolicibacterium sediminis (Prokaryotes > Bacteria > Actinomycetota > Mycolicibacterium)
Derived from the reference map by orthology, which does not show that the pathway is active here.

Reactions
- UDP-glucose <=> UDP-glucuronate. UDP-glucose + H2O + 2 NAD+ <=> UDP-glucuronate + 2 NADH + 2 H+ (R00286, EC 1.1.1.22). Catalysed by UDPglucose 6-dehydrogenase: MSEDJ_17820.
- Xylitol <=> D-Xylulose. Xylitol + NAD+ <=> D-Xylulose + NADH + H+ (R01896, EC 1.1.1.14). Catalysed by L-iditol 2-dehydrogenase: MSEDJ_09120, MSEDJ_09760, MSEDJ_42170.
- D-Xylulose <=> D-Xylulose 5-phosphate. ATP + D-Xylulose <=> ADP + D-Xylulose 5-phosphate (R01639, EC 2.7.1.17). Catalysed by xylulokinase: xylB_1 (MSEDJ_42150), MSEDJ_45000, xylB_2 (MSEDJ_45030).
- D-Glucose 1-phosphate => UDP-glucose. UTP + D-Glucose 1-phosphate <=> Diphosphate + UDP-glucose (R00289, EC 2.7.7.9). Catalysed by UTP--glucose-1-phosphate uridylyltransferase: galU (MSEDJ_58110).
- L-Xylulose <=> L-Xylulose 1-phosphate. ATP + L-Xylulose <=> ADP + L-Xylulose 1-phosphate (R01902, EC 2.7.1.5). Catalysed by rhamnulokinase: rhaB (MSEDJ_19060).
- L-Xylulose <=> L-Lyxose (R01906, EC 5.3.1.-). Catalysed by L-rhamnose isomerase / sugar isomerase: rhaI (MSEDJ_19040).
- 2,5-Dioxopentanoate => 2-Oxoglutarate. 2,5-Dioxopentanoate + NADP+ + H2O <=> 2-Oxoglutarate + NADPH + H+ (R00264, EC 1.2.1.26). Catalysed by 2,5-dioxopentanoate dehydrogenase: MSEDJ_03330.
- D-Ribulose 5-phosphate <=> D-Xylulose 5-phosphate (R01529, EC 5.1.3.1). Catalysed by ribulose-phosphate 3-epimerase: rpe (MSEDJ_37700), MSEDJ_42160.
- D-Ribulose <=> D-Ribulose 5-phosphate. ATP + D-Ribulose <=> ADP + D-Ribulose 5-phosphate (R01526, EC 2.7.1.16). Catalysed by L-ribulokinase: araB (MSEDJ_09790).
- D-Ribulose 1-phosphate <=> Glycerone phosphate + Glycolaldehyde (R12696, EC 4.1.2.17). Catalysed by L-fuculose-phosphate aldolase: fucA_1 (MSEDJ_09110), fucA_2 (MSEDJ_10600).
- L-Arabinose <=> L-Ribulose (R01761, EC 5.3.1.4). Catalysed by L-arabinose isomerase: araA (MSEDJ_09770).
- L-Ribulose <=> L-Ribulose 5-phosphate. ATP + L-Ribulose <=> ADP + L-Ribulose 5-phosphate (R02439, EC 2.7.1.16). Catalysed by L-ribulokinase: araB.
- L-Ribulose 5-phosphate <=> D-Xylulose 5-phosphate (R05850, EC 5.1.3.4). Catalysed by L-ribulose-5-phosphate 4-epimerase: MSEDJ_09780.

This pathway is Pentose and glucuronate interconversions - Mycolicibacterium sediminis.
KEGG pathway msei00040
Class: Metabolism > Carbohydrate metabolism
